A KEGG organism pathway
Organism: Fusobacterium varium (Prokaryotes > Bacteria > Fusobacteriota > Fusobacterium)
Projected from a reference pathway through KEGG orthologs, so not all of it need apply to this organism.

Reactions:
* L-Tyrosine <=> 3-(4-Hydroxyphenyl)pyruvate. L-Tyrosine + 2-Oxoglutarate <=> 3-(4-Hydroxyphenyl)pyruvate + L-Glutamate (R00734, EC 2.6.1.1, 2.6.1.57). Catalysed by aspartate aminotransferase: aspC (FV113G1_10970); aromatic-amino-acid transaminase: FV113G1_13880.
* L-Tyrosine <=> Phenol. L-Tyrosine + H2O <=> Phenol + Pyruvate + Ammonia (R00728, EC 4.1.99.2). Catalysed by tyrosine phenol-lyase: FV113G1_23210, FV113G1_10500.

Name of this pathway: Tyrosine metabolism - Fusobacterium varium
KEGG pathway fva00350
Class: Metabolism > Amino acid metabolism
